# D-Amino acid metabolism - Rhodophyticola sp. CCM32
KEGG pathway boo00470
Organism: Rhodophyticola sp. CCM32 (Prokaryotes > Bacteria > Alphaproteobacteria > Rhodophyticola)
Projected from a reference pathway through KEGG orthologs, so not all of it need apply to this organism.
Class: Metabolism > Metabolism of other amino acids

Reactions:
  2,5-Dioxopentanoate => 2-Oxoglutarate. 2,5-Dioxopentanoate + NADP+ + H2O <=> 2-Oxoglutarate + NADPH + H+ (R00264, EC 1.2.1.26). Catalysed by 2,5-dioxopentanoate dehydrogenase: E2K80_04365.
  D-Arginine => 5-Guanidino-2-oxopentanoate. D-Arginine + Acceptor + H2O <=> 5-Guanidino-2-oxopentanoate + Ammonia + Reduced acceptor (R11018, EC 1.4.99.6). Catalysed by D-arginine dehydrogenase: E2K80_14250.
  D-Ornithine <=> 5-Amino-2-oxopentanoic acid. D-Ornithine + 2-Oxo acid <=> 5-Amino-2-oxopentanoic acid + D-Amino acid (R02459, EC 2.6.1.21). Catalysed by D-alanine transaminase: E2K80_14405.
  D-Arginine <=> 5-Guanidino-2-oxopentanoate. D-Arginine + 2-Oxo acid <=> 5-Guanidino-2-oxopentanoate + D-Amino acid (R02924, EC 2.6.1.21). Catalysed by D-alanine transaminase: E2K80_14405.
  L-Alanine <=> D-Alanine (R00401, EC 5.1.1.1). Catalysed by alanine racemase: alr (E2K80_02655), E2K80_08640.
  D-Alanine <=> Pyruvate. D-Alanine + 2-Oxoglutarate <=> Pyruvate + D-Glutamate (R01148, EC 2.6.1.21). Catalysed by D-alanine transaminase: E2K80_14405.
  D-Alanine => D-Alanyl-D-alanine. ATP + 2 D-Alanine <=> ADP + Orthophosphate + D-Alanyl-D-alanine (R01150, EC 6.3.2.4). Catalysed by D-alanine-D-alanine ligase: E2K80_06950, E2K80_09590.
  D-Alanine <=> Pyruvate. D-Amino acid + Pyruvate <=> 2-Oxo acid + D-Alanine (R01344, EC 2.6.1.21). Catalysed by D-alanine transaminase: E2K80_14405.
  L-Aspartate <=> D-Aspartate (R00491, EC 5.1.1.13). Catalysed by aspartate racemase: E2K80_06945, E2K80_09525, E2K80_12225, E2K80_18930.
  D-Glutamine => D-Glutamate. D-Glutamine + H2O <=> D-Glutamate + Ammonia (R01579, EC 3.5.1.2). Catalysed by phosphoribosylformylglycinamidine synthase subunit PurQ / glutaminase: purQ (E2K80_12565).
  D-Glutamate => UDP-N-acetylmuramoyl-L-alanyl-D-glutamate. ATP + UDP-N-acetylmuramoyl-L-alanine + D-Glutamate <=> ADP + Orthophosphate + UDP-N-acetylmuramoyl-L-alanyl-D-glutamate (R02783, EC 6.3.2.9). Catalysed by UDP-N-acetylmuramoylalanine--D-glutamate ligase: E2K80_09635.
  D-Glutamate => N-Acetyl-D-glutamate. D-Glutamate + Acetyl-CoA <=> N-Acetyl-D-glutamate + CoA (R13096, EC 2.3.1.-). Catalysed by D-glutamate N-acetyltransferase: E2K80_14420.
  N-Acetyl-D-glutamate <=> N-Acetyl-L-glutamate (R13097, EC 5.1.1.25). Catalysed by L-Ala-D/L-Glu epimerase / N-acetyl-D-glutamate racemase: E2K80_14415.
  L-Glutamate <=> D-Glutamate (R00260, EC 5.1.1.3). Catalysed by glutamate racemase: E2K80_06030.
  D-Phenylalanine => Phenylpyruvate. D-Phenylalanine + H2O + Quinone <=> Phenylpyruvate + Ammonia + Hydroquinone (R01374, EC 1.4.5.1). Catalysed by D-amino-acid dehydrogenase: E2K80_11730.
  D-Phenylalanine <=> Phenylpyruvate. D-Phenylalanine + 2-Oxoglutarate <=> Phenylpyruvate + D-Glutamate (R01582, EC 2.6.1.21). Catalysed by D-alanine transaminase: E2K80_14405.
  LL-2,6-Diaminoheptanedioate <=> meso-2,6-Diaminoheptanedioate (R02735, EC 5.1.1.7). Catalysed by diaminopimelate epimerase: E2K80_15345.
  meso-2,6-Diaminoheptanedioate => L-Lysine. meso-2,6-Diaminoheptanedioate <=> L-Lysine + CO2 (R00451, EC 4.1.1.20). Catalysed by diaminopimelate decarboxylase: lysA (E2K80_13800).
  D-Lysine => 6-Amino-2-oxohexanoate. D-Lysine + 2-Oxo acid <=> 6-Amino-2-oxohexanoate + D-Amino acid (R02851, EC 2.6.1.21). Catalysed by D-alanine transaminase: E2K80_14405.
